MapMan bin: Lipid metabolism > sphingolipid biosynthesis > serine C-palmitoyltransferase regulator (ORM)
Species: Triticum dicoccoides
Database: MapMan bin assignment (PLAZA 5.0)
Identifier: 5.4.2
Parent bin: Lipid metabolism > sphingolipid biosynthesis

Genes assigned to this bin (14):
TRIDC1BG006930, TRIDC1BG056380, TRIDC1BG068660, TRIDC2AG058140, TRIDC2BG005860, TRIDC2BG061020, TRIDC3BG016570, TRIDC4AG033490, TRIDC4BG041820, TRIDC4BG053630, TRIDC5BG012150, TRIDC7AG067570, TRIDC7BG001950, TRIDC7BG048800
